EMBL GEMs Milkweed yellows phytoplasma str MW1: Sterol Biosynthesis
Organism: Milkweed yellows phytoplasma str MW1
3 reactions.
The model file names no subsystems; reactions are grouped by the subsystem or pathway that their identifiers have in BiGG, VMH, KEGG or MetaCyc, so a group may be only a fragment of its pathway.

reaction | equation | compartment | EC | gene rule | PMID
Mevalonate kinase  utp | UTP + R Mevalonate => H+ + UDP + R 5 Phosphomevalonate | cytosol | 2.7.1.36 | - | -
Phosphomevalonate kinase | ATP + R 5 Phosphomevalonate => ADP + R 5 Diphosphomevalonate | cytosol | 2.7.4.2 | - | -
Diphosphomevalonate decarboxylase | ATP + R 5 Diphosphomevalonate => ADP + CO2 + Isopentenyl diphosphate + Phosphate | cytosol | 4.1.1.33 | - | -